Organism: Pigmentiphaga aceris. Proteins placed by automatic annotation (unreviewed entries).

Sub-pathway: 5-phospho-alpha-D-ribose 1-diphosphate from D-ribose 5-phosphate (route I)
Step 1 of 1: ribose-phosphate diphosphokinase (EC 2.7.6.1). Genes: prs (FXN63_26015, A0A5C0B4A4)
  D-ribose 5-phosphate + ATP = 5-phospho-alpha-D-ribose 1-diphosphate + AMP + H(+) [RHEA:15609]

Sub-pathway: 5-phospho-alpha-D-ribose 1-diphosphate from D-ribose 5-phosphate (route II)
Step 3 of 3: ribose 1,5-bisphosphate phosphokinase (EC 2.7.4.23). Genes: phnN (FXN63_11285, A0A5C0AZR1)
  alpha-D-ribose 1,5-bisphosphate + ATP = 5-phospho-alpha-D-ribose 1-diphosphate + ADP [RHEA:20109]

Pathway: 5-phospho-alpha-D-ribose 1-diphosphate biosynthesis (metabolic intermediate biosynthesis) in Pigmentiphaga aceris.
